Organism: Epilithonimonas bovis DSM 19482. Proteins placed by automatic annotation (unreviewed entries).

Sub-pathway: AMP from IMP
Step 1 of 2: adenylosuccinate synthase (EC 6.3.4.4). Genes: purA (SAMN05660493_03089, A0A1U7PXR7)
  IMP + L-aspartate + GTP = N(6)-(1,2-dicarboxyethyl)-AMP + GDP + phosphate + 2 H(+) [RHEA:15753]
Step 2 of 2: adenylosuccinate lyase (EC 4.3.2.2). Genes: SAMN05660493_00714 (A0A1U7PVR2)
  (2S)-2-[5-amino-1-(5-phospho-beta-D-ribosyl)imidazole-4-carboxamido]succinate = 5-amino-1-(5-phospho-beta-D-ribosyl)imidazole-4-carboxamide + fumarate [RHEA:23920]
  N(6)-(1,2-dicarboxyethyl)-AMP = fumarate + AMP [RHEA:16853]

Pathway: AMP biosynthesis via de novo pathway (purine metabolism) in Epilithonimonas bovis DSM 19482.
